Drug metabolism - cytochrome P450 in Citrobacter murliniae
Subsystem of 67829.4 (emmamglass/ProbioticsAndWomensHealth), a genome-scale metabolic model of Citrobacter murliniae. It holds 4 reactions and 15 genes.
The model file names no subsystems; reactions are grouped by the subsystem or pathway that their identifiers have in BiGG, VMH, KEGG or MetaCyc, so a group may be only a fragment of its pathway.
The model names genes by KEGG entries, such as non:NOS3756_01140. These are probably homologs, not this organism's own genes.

reaction | equation | compartment | EC | gene rule | PMID
4-Glutathionyl Cyclophosphamide Hydrolase | Aldophosphamide + GSH ⇌ 4-Glutathionyl cyclophosphamide + H2O | cytosol | 2.5.1.18 | non:NOS3756_01140 or pfe:PSF113_3071 or mrm:A7982_02346 or sjp:SJA_C1-19860 or cwe:CO701_10950 or hsi:BOX17_13615 or hoh:Hoch_1299 or cwe:CO701_14570 or thk:CCZ27_17720 or cwe:CO701_06410 | -
2-phenyl-1,3-propanediol monocarbamate:NAD+ oxidoreductase | 2-Phenyl-1,3-propanediol monocarbamate + NAD ⇌ 3-Carbamoyl-2-phenylpropionaldehyde + NADH + H+ | cytosol | 1.1.1.1 | cwe:CO701_09855 or trb:HB776_05105 or cif:AL515_02150 or hya:HY04AAS1_1631 or reh:H16_B1699 | -
4-hydroxy-5-phenyltetrahydro-1,3-oxazin-2-one:NAD+ oxidoreductase | 4-Hydroxy-5-phenyltetrahydro-1,3-oxazin-2-one + NAD → 5-Phenyl-1,3-oxazinane-2,4-dione + NADH + H+ | cytosol | 1.1.1.1 | cwe:CO701_09855 or trb:HB776_05105 or cif:AL515_02150 or hya:HY04AAS1_1631 or reh:H16_B1699 | -
alcophosphamide:NAD+ oxidoreductase | NADH + H+ + Aldophosphamide ⇌ Alcophosphamide + NAD | cytosol | 1.1.1.1 | cwe:CO701_09855 or trb:HB776_05105 or cif:AL515_02150 or hya:HY04AAS1_1631 or reh:H16_B1699 | -

Genes: non:NOS3756_01140, pfe:PSF113_3071, mrm:A7982_02346, sjp:SJA_C1-19860, cwe:CO701_10950, hsi:BOX17_13615, hoh:Hoch_1299, cwe:CO701_14570, thk:CCZ27_17720, cwe:CO701_06410, cwe:CO701_09855, trb:HB776_05105, cif:AL515_02150, hya:HY04AAS1_1631, reh:H16_B1699